Carbohydrate-active enzymes of one genome, by CAZy family (locus or protein name [GenBank protein]).
Glycoside Hydrolases (GH) in 1 proteins

GHnc (1): pMAB01_016 (TrbN) [AGJ01240.1]

The entry described above is Mycobacteroides abscessus subsp. bolletii INCQS 00594.